Methane metabolism - Chryseobacterium rhizoplanae
KEGG pathway crhi00680
Organism: Chryseobacterium rhizoplanae (Prokaryotes > Bacteria > Bacteroidota > Chryseobacterium)
Projected from a reference pathway through KEGG orthologs, so not all of it need apply to this organism.
Class: Metabolism > Energy metabolism

Methane is metabolized principally by methanotrophs and methanogens in the global carbon cycle. Methanotrophs consume methane as the only source of carbon, while methanogens produce methane as a metabolic byproduct. Methylotrophs, which are microorganisms that can obtain energy for growth by oxidizing one-carbon compounds, such as methanol and methane, are situated between methanotrophs and methanogens. Methanogens can obtain energy for growth by converting a limited number of substrates to methane under anaerobic conditions. Three types of methanogenic pathways are known: CO2 to methane, methanol to methane, and acetate to methane. Methanogens use 2-mercaptoethanesulfonate (CoM; coenzyme M) as the terminal methyl carrier in methanogenesis and have four enzymes for CoM biosynthesis. Coenzyme B-Coenzyme M heterodisulfide reductase (Hdr), requiring for the final reaction steps of methanogenic pathway, is divided into two types: cytoplasmic HdrABC in most methanogens and membrane-bound HdrED in Methanosarcina species. In methanotrophs and methyltrophs methane is oxidized to form formaldehyde, which is at the diverging point for further oxidation to CO2 for energy source and assimilation for biosynthesis. There are three pathways that convert formaldehyde to C2 or C3 compounds: serine pathway, ribulose monophosphate pathway, and xylulose monophosphate pathway. The first two pathways are found in prokaryotes and the third is found in yeast. As a special case of methylotrophs, various amines can be used as carbon sources in trimethylamine metabolism.

Serine biosynthesis, glycerate-3P => serine (module M00020, partly present):
1. 3-Phospho-D-glycerate => 3-Phosphonooxypyruvate. 3-Phospho-D-glycerate + NAD+ <=> 3-Phosphonooxypyruvate + NADH + H+ (R01513, EC 1.1.1.95). Catalysed by D-3-phosphoglycerate dehydrogenase / 2-oxoglutarate reductase: KB553_02030, KB553_13915, KB553_23400.
2. 3-Phosphonooxypyruvate => O-Phospho-L-serine. O-Phospho-L-serine + 2-Oxoglutarate <=> 3-Phosphonooxypyruvate + L-Glutamate (R04173, EC 2.6.1.52). Catalysed by phosphoserine aminotransferase: serC (KB553_02035).
3. O-Phospho-L-serine => L-Serine. Reaction R00582. No gene is listed for this step.

Formaldehyde assimilation, xylulose monophosphate pathway (module M00344, partly present):
1. Formaldehyde => Glycerone. Reaction R01440. No gene is listed for this step.
2. Glycerone => Glycerone phosphate. Reaction R01011. No gene is listed for this step.
3. Glycerone phosphate <=> D-Fructose 1,6-bisphosphate. D-Fructose 1,6-bisphosphate <=> Glycerone phosphate + D-Glyceraldehyde 3-phosphate (R01068, EC 4.1.2.13). Catalysed by fructose-bisphosphate aldolase, class II: fbaA (KB553_16065).
4. D-Fructose 1,6-bisphosphate => D-Fructose 6-phosphate. D-Fructose 1,6-bisphosphate + H2O <=> D-Fructose 6-phosphate + Orthophosphate (R00762, EC 3.1.3.11). Catalysed by fructose-1,6-bisphosphatase I: fbp (KB553_08285).

Further reactions:
- Glycine => L-Serine. 5,10-Methylenetetrahydrofolate + Glycine + H2O <=> Tetrahydrofolate + L-Serine (R00945, EC 2.1.2.1). Catalysed by glycine hydroxymethyltransferase: KB553_10455.
- 2-Phospho-D-glycerate <=> Phosphoenolpyruvate. 2-Phospho-D-glycerate <=> Phosphoenolpyruvate + H2O (R00658, EC 4.2.1.11). Catalysed by enolase 1/2/3: eno (KB553_18255).
- Phosphoenolpyruvate => Oxaloacetate. Orthophosphate + Oxaloacetate <=> H2O + Phosphoenolpyruvate + CO2 (R00345, EC 4.1.1.31). Catalysed by phosphoenolpyruvate carboxylase: KB553_00245.
- Oxaloacetate => (S)-Malate. (S)-Malate + NAD+ <=> Oxaloacetate + NADH + H+ (R00342, EC 1.1.1.37). Catalysed by malate dehydrogenase: KB553_08860.
- Coenzyme M 7-mercaptoheptanoylthreonine-phosphate heterodisulfide => Coenzyme B + Coenzyme M. Coenzyme M 7-mercaptoheptanoylthreonine-phosphate heterodisulfide + Dihydromethanophenazine <=> Coenzyme B + Coenzyme M + Methanophenazine (R04540, EC 1.8.98.1). Catalysed by heterodisulfide reductase subunit D: KB553_14100.
- Acetate <=> Acetyl-CoA. ATP + Acetate + CoA <=> AMP + Diphosphate + Acetyl-CoA (R00235, EC 6.2.1.1). Catalysed by acetyl-CoA synthetase: acs (KB553_00410).
- (2R)-3-Sulfolactate => 3-Sulfopyruvate. (2R)-3-Sulfolactate + NAD+ <=> 3-Sulfopyruvate + NADH + H+ (R07136, EC 1.1.1.37). Catalysed by malate dehydrogenase: KB553_08860.
- D-Fructose 6-phosphate => D-Fructose 1,6-bisphosphate. ATP + D-Fructose 6-phosphate <=> ADP + D-Fructose 1,6-bisphosphate (R00756, EC 2.7.1.11). Catalysed by 6-phosphofructokinase 1: pfkA (KB553_11775).
- L-Serine => 5,10-Methylenetetrahydromethanopterin. L-Serine + 5,6,7,8-Tetrahydromethanopterin <=> 5,10-Methylenetetrahydromethanopterin + Glycine + H2O (R09099, EC 2.1.2.1). Catalysed by glycine hydroxymethyltransferase: KB553_10455.
- 2-Phospho-D-glycerate <=> 3-Phospho-D-glycerate (R01518, EC 5.4.2.11, 5.4.2.12). Catalysed by 2,3-bisphosphoglycerate-dependent phosphoglycerate mutase: KB553_03615; 2,3-bisphosphoglycerate-independent phosphoglycerate mutase: gpmI (KB553_02250).
